HSF1 activation

Organism: Canis familiaris
Source: Reactome R-CFA-3371511; GO: cellular response to heat (GO:0034605)

Inferred computationally, by protein orthology, from the curated human pathway; names of forms and residue numbers follow that pathway's proteins.

References, PMID: 20628411, 8631933, 21417720, 11960976, 18239856, 23861773, 20945530, 15702990, 8441385, 10413683, 20945529, 7623826, 8455624

Parent pathway: Cellular response to heat stress

Steps, following the curated links (steps without a link are placed after those that make their inputs):

Reaction 1: Trimerization of cytosolic HSF1
3 HSF1 => HSF1 trimer
Compartment: cytosol
Positive regulators: Homologues of EEF1A1
Where:
  HSF1 trimer = complex of 3 hC36,103-HSF1
  hC36,103-HSF1: with L-cystine (cross-link) at 103, L-cystine (cross-link) at 36
  Homologues of EEF1A1 = any of A0A8I3S0N5, EEF1A1
References, PMID: 7935471, 23733891, 11583998, 10358080, 16554823, 8421783, 23861773, 19338268, 7623826, 9727490, 8455624, 18457423, 11851405, 12600944
Leads to: step 2

Reaction 2: HSF1 trimer translocates to the nucleus
HSF1 trimer [cytosol] => HSF1 trimer [nucleoplasm]
Inhibitors (-): YWHAE dimer [cytosol]
Where:
  YWHAE dimer = complex of 2 YWHAE
References, PMID: 8065924, 23861773, 14699086, 20152833, 15702990, 8441385, 10413683, 9359875, 7623826, 8455624, 10359787, 11877455

Reaction 3: Trimerization of HSF1 in the nucleus
3 HSF1 => HSF1 trimer
Compartment: nucleoplasm
References, PMID: 7935471, 23733891, 11583998, 10358080, 16554823, 8421783, 23861773, 19338268, 7623826, 9727490, 8455624, 18457423, 11851405, 12600944
Leads on, in another pathway, to: RPA1 binds HSF1 (in Regulation of HSF1-mediated heat shock response)

Genes (4): A0A8I3S0N5, EEF1A1, HSF1, YWHAE